Organism: Helianthus annuus
Source: MapMan bin assignment (PLAZA 5.0)

Genes assigned to this bin (8):
HanXRQChr16g0500701, HanXRQChr05g0136071, HanXRQChr09g0248251, HanXRQChr01g0009501, HanXRQChr08g0208611, HanXRQChr12g0369601, HanXRQChr08g0220761, HanXRQChr12g0371581

MapMan bin: External stimuli response > pathogen > pattern-triggered immunity (PTI) network > bacterial elicitor response > FLS2-BAK1 flagellin receptor complex > dynamically associated protein kinase (BIK1)
Identifier: 26.9.1.1.1.3
Parent bin: External stimuli response > pathogen > pattern-triggered immunity (PTI) network > bacterial elicitor response > FLS2-BAK1 flagellin receptor complex
